# Polyketide sugar unit biosynthesis - Rosistilla ulvae
KEGG pathway ruv00523
Organism: Rosistilla ulvae (Prokaryotes > Bacteria > Planctomycetota > Rosistilla)
Projected from a reference pathway through KEGG orthologs, so not all of it need apply to this organism.
Class: Metabolism > Metabolism of terpenoids and polyketides

dTDP-L-Rha biosynthesis, Glc-1P => dTDP-L-Rha (module M00793, complete in this genome)
1. D-Glucose 1-phosphate => dTDP-glucose. dTTP + D-Glucose 1-phosphate <=> Diphosphate + dTDP-glucose (R02328, EC 2.7.7.24). Catalysed by glucose-1-phosphate thymidylyltransferase: rmlA (EC9_31120).
2. dTDP-glucose => dTDP-4-oxo-6-deoxy-D-glucose. dTDP-glucose <=> dTDP-4-oxo-6-deoxy-D-glucose + H2O (R06513, EC 4.2.1.46). Catalysed by dTDP-glucose 4,6-dehydratase: rffG_2 (EC9_31210).
3. dTDP-4-oxo-6-deoxy-D-glucose <=> dTDP-4-dehydro-beta-L-rhamnose (R06514, EC 5.1.3.13). Catalysed by dTDP-4-dehydrorhamnose 3,5-epimerase: rfbC (EC9_19340).
4. dTDP-4-dehydro-beta-L-rhamnose => dTDP-L-rhamnose. dTDP-L-rhamnose + NADP+ <=> dTDP-4-dehydro-beta-L-rhamnose + NADPH + H+ (R02777, EC 1.1.1.133). Catalysed by dTDP-4-dehydrorhamnose reductase: rmlD_3 (EC9_34220).

Modules complete in this genome
- dTDP-L-Rha biosynthesis, Glc-1P => dTDP-L-Rha (M00793)
